Carbapenem biosynthesis - Promicromonospora sp. Populi
KEGG pathway prou00332
Organism: Promicromonospora sp. Populi (Prokaryotes > Bacteria > Actinomycetota > Promicromonospora)
Derived from the reference map by orthology, which does not show that the pathway is active here.
Only part of this genome's gene assignments is listed here.
Class: Metabolism > Biosynthesis of other secondary metabolites

Carbapenems are broad-spectrum beta-lactam antibiotics, which are often considered as the antibiotics of last resort. A naturally occurring carbapenem, thienamycin, was first discovered in Streptomyces cattleya. This diagram shows how a simple carbapenem, carbapenem-3-carboxylate, is synthesized from malonyl-CoA and pyrroline-5-carboxylate. For structurally complex carbapenems, such as thienamycin, olivanic acid, epi-thienamycin and carbapenems of the OA-6129 group, uncertainty remains about the mechanism and timing for the inversion of the C-5 carbapenam bridgehead, the desaturation of the C-2/C-3 bond and the attachment of the C-2 and C-6 side chains.

## Reactions
- L-Glutamate => L-Glutamyl 5-phosphate. ATP + L-Glutamate <=> ADP + L-Glutamyl 5-phosphate (R00239, EC 2.7.2.11). Catalysed by glutamate 5-kinase: proB (AB1046_10885).
